Organism: Populus trichocarpa
Source: PlantRegMap
Method: promoter motif matches that lie in conserved elements or pass the FunTFBS conservation filter

Targets with a functional binding site (FunTFBS) (10):
Potri.015G147900, Potri.007G004700, Potri.005G036800, Potri.013G021900, Potri.001G335700, Potri.005G211000, Potri.013G021800, Potri.001G343800, Potri.019G008400, Potri.006G043300

Targets with a motif in a conserved element (54):
Potri.003G112400 Potri.T058600 Potri.015G099200 Potri.T173300 Potri.003G132200 Potri.019G092300 Potri.013G054200 Potri.017G021900 Potri.019G082000 Potri.006G194900 Potri.002G039800 Potri.013G010200 Potri.015G037100 Potri.002G132500 Potri.015G035100 Potri.001G295500 Potri.009G052600 Potri.T043800 Potri.001G162900 Potri.005G146100 Potri.009G089400 Potri.T137400 Potri.010G112600 Potri.001G245400 Potri.018G141900
Potri.005G165300 Potri.016G117900 Potri.016G141100 Potri.007G054200 Potri.003G188300 Potri.010G001200 Potri.018G083900 Potri.012G101000 Potri.008G073700 Potri.012G033900 Potri.009G077300 Potri.010G252000 Potri.T161400 Potri.005G238000 Potri.005G129800 Potri.013G129900 Potri.017G144800 Potri.018G041100 Potri.015G124000 Potri.012G020200 Potri.004G226900 Potri.010G183600 Potri.009G061400 Potri.008G057600 Potri.005G079100
Potri.008G200500 Potri.006G099600 Potri.016G138000 Potri.015G147800

Regulon: Potri.015G046800 targets
